# Chemical carcinogenesis - receptor activation - Leptonychotes weddellii (Weddell seal)
KEGG pathway lww05207
Organism: Leptonychotes weddellii (Weddell seal) (Eukaryotes > Animals > Mammals > Carnivora)
Genes are placed on KEGG's reference pathway by orthology. The organism may not use every step.
Class: Human Diseases > Cancer: overview

Carcinogenesis is a multistage process that consists of initiation, promotion, and progression stages. Chemicals or environmental factors may act at any of these stages to induce and/or enhance the carcinogenic process. Based on their mode-of-action, carcinogens can be classified as genotoxic or non-genotoxic. Genotoxic agent begins their action at the deoxyribonucleic acid (DNA) level, causing DNA damage through several mechanisms. Non-genotoxic carcinogens are chemicals that cause the development of tumors through multiple non-genotoxic events and epigenetic alterations without direct interaction with DNA. One non-genotoxic mechanism involves receptor activation. Biological mechanisms involving receptor activation fall into two broad categories: (i) those that involve cell surface receptors and some intracellular receptors that activate signal transduction pathways, resulting in biological responses, including gene transcription, and (ii) those that involve intracellular receptors that translocate into the nucleus and act as transcription factors regulating gene expression. Both classes of receptors can be involved in mechanisms of carcinogenesis.

## Interactions and regulation (reference wiring, genes placed by orthology)
- Nicotine activates 102726125 [CHRNA7], CHRNA4/CHRNB2, CHRNA3/CHRNB4 and CHRNA3/CHRNB2.
- CHRNA4/CHRNB2 activates JAK2.
- JAK2 activates STAT3.
- STAT3 induces expression of IKBKE and CCND1.
- 102726125 [CHRNA7] activates ARRB1/ARRB2 and JAK2.
- ARRB1/ARRB2 activates SRC.
- SRC activates RAF1.
- RAF1 activates RB1.
- RB1 has lost its interaction with E2F1.
- E2F1 induces expression of BIRC5, XIAP, CDC6 and CDC25A.
- 4-(N-Nitrosomethylamino)-1-(3-pyridyl)-1-butanone activates 102726125 [CHRNA7], CHRNA4/CHRNB2, CHRNA3/CHRNB4 and CHRNA3/CHRNB2.
- N'-Nitrosonornicotine activates 102726125 [CHRNA7], CHRNA4/CHRNB2, CHRNA3/CHRNB4 and CHRNA3/CHRNB2.
- Calcium cation activates PIK3CB group (PIK3CB, PIK3CD, PIK3CA, PIK3R2, PIK3R3, PIK3R1) and HRAS group (HRAS, KRAS, NRAS, 115936553 [HRAS]).
- PIK3CB group activates Phosphatidylinositol-3,4,5-trisphosphate.
- Phosphatidylinositol-3,4,5-trisphosphate activates AKT3/AKT2/AKT1.
- AKT3/AKT2/AKT1 activates MTOR, NFKB1/RELA and BIRC5.
- HRAS group activates RAF1.
- RAF1 activates MAP2K1/MAP2K2 by phosphorylation.
- MAP2K1/MAP2K2 activates MAPK1/MAPK3 by phosphorylation.
- MAPK1/MAPK3 activates FOS, JUN, MYC and BCL2.
- Serotonin indirectly activates PRKCB/PRKCG.
- PRKCB/PRKCG activates RAF1.
- Bombesin indirectly activates PRKCB/PRKCG.
- L-Adrenaline activates ADRB1/ADRB2/ADRB3.
- ADRB1/ADRB2/ADRB3 activates 102742813 [GNAS]/102743109 [GNAS] and GNAI1/GNAI2/GNAI3.
- GNAI1/GNAI2/GNAI3 activates PIK3CB group.
- AKT3/AKT2/AKT1 inhibits BAD by phosphorylation.
- 102742813 [GNAS]/102743109 [GNAS] activates ADCY1 group (ADCY1, ADCY3, ADCY4, ADCY6, ADCY7, ADCY8, ADCY9, 102729355 [ADCY4]).
- ADCY1 group activates 3',5'-Cyclic AMP.
- 3',5'-Cyclic AMP activates PRKACB/PRKACA.
- PRKACB/PRKACA activates CREB1 group (CREB1, ATF2, ATF4, CREB3L2, CREB3, CREB3L4, CREB3L3, CREB3L1, ATF6B) by phosphorylation.
- L-Noradrenaline activates ADRB1/ADRB2/ADRB3.
- Nicotine activates ADRB1/ADRB2/ADRB3 and CHRNA9.
- CHRNA9 activates PIK3CB group.
- PIK3CB group activates RPS6KA6/RPS6KA3/RPS6KA1.
- AKT3/AKT2/AKT1 activates ESR1/ESR2 by phosphorylation.
- RPS6KA6/RPS6KA3/RPS6KA1 activates ESR1/ESR2.
- 4-(N-Nitrosomethylamino)-1-(3-pyridyl)-1-butanone activates ADRB1/ADRB2/ADRB3 and CHRNA9.
- Bisphenol A activates ESR1/ESR2.
- ESR1/ESR2 activates SRC.
- SRC activates HRAS group.
- MAPK1/MAPK3 activates ESR1/ESR2 by phosphorylation.
- Estradiol-17beta activates ESR1/ESR2.
- GRB2 activates SOS2/SOS1.
- SOS2/SOS1 activates HRAS group.
- The complex of VDR/FOS/JUN + ESR1/ESR2 induces expression of CHRNA9 and CCND3.
- AKT3/AKT2/AKT1 indirectly activates MTOR.
- MTOR inhibits EIF4EBP1 by phosphorylation.
- MTOR activates RPS6KB2/RPS6KB1 by phosphorylation.
- Progesterone activates PAQR7/PAQR8/PAQR5, PGR and 115941580 [AR].
- PAQR7/PAQR8/PAQR5 activates PIK3CB group.
- Medroxyprogesterone acetate activates PAQR7/PAQR8/PAQR5, the complex of PGR + SRC, PGR and 115941580 [AR].
- The complex of PGR + SRC activates PIK3CB group and GRB2.
- PGR induces expression of CCND1, TNFSF11, 102749241 [STAT5A]/102749665 [STAT5B], BCL6, KLF5, KLF4, WNT1, NOTCH2 and JAG1.
- ESR1/ESR2 induces expression of EGF, FGF10 group (FGF10, FGF20, FGF8, FGF22, FGF4, FGF5, FGF6, FGF16, FGF7, FGF9, FGF17, FGF18, 102733219 [FGF]) and DLL1/DLL4/DLL3.
- 2,3,7,8-Tetrachlorodibenzodioxin activates AHR.
- Benzo[a]pyrene activates AHR.
- Hexachlorobenzene activates AHR.
- 3,3',4,4',5-Pentachlorobiphenyl activates AHR.
- DDT activates NR1I3.
- The complex of AHR + ARNT induces expression of CYP1A1, CYP1B1, EPHX1/EPHX3/EPHX4, GSTO1 group (GSTO1, GSTO2, MGST3, MGST2, GSTA4, MGST1, GSTM3, 102737431 [GST], 102737731 [GST], 102739149 [GST], 102739441 [GST], 102739750 [GST], 102740522 [GST], 102740820 [GST], 102747986 [GST]) and UGT2B4 group (UGT2B4, UGT2A2, 102728008 [UGT], 102743236 [UGT], 102743548 [UGT]).
- Bis(2-ethylhexyl)phthalate activates PPARA.
- Di(2-ethylhexyl) adipate activates PPARA.
- Nafenopin activates PPARA.
- Clofibrate activates PPARA.
- Phenobarbital activates NR1I3.
- Gemfibrozil activates PPARA.
- Trichloroacetate activates PPARA.
- The complex of NR1I3 + RXRA/RXRB/RXRG induces expression of 102725583 [CYP3A]/102745213 [CYP3A] and CYP1A1/102742108 [CYP1A2].
- PPARA binds RXRA/RXRB/RXRG.

## Genes
- UGT2B4 (102726154): UDP-glucuronosyltransferase 2B4 [K00699; EC 2.4.1.17]
- UGT2A2 (102726664): UDP-glucuronosyltransferase 2A2 isoform X1 [K00699; EC 2.4.1.17]
- 102728008: LOW QUALITY PROTEIN: UDP-glucuronosyltransferase 1-6-like [K00699; EC 2.4.1.17]
- 102743236: UDP-glucuronosyltransferase 1-1 [K00699; EC 2.4.1.17]
- 102743548: UDP-glucuronosyltransferase 1-3 [K00699; EC 2.4.1.17]
- GSTO1 (102727644): glutathione S-transferase omega-1 [K00799; EC 2.5.1.18]
- GSTO2 (102728154): glutathione S-transferase omega-2-like isoform X1 [K00799; EC 2.5.1.18]
- MGST3 (102729366): microsomal glutathione S-transferase 3 [K00799; EC 2.5.1.18]
- MGST2 (102732203): microsomal glutathione S-transferase 2 isoform X5 [K00799; EC 2.5.1.18]
- 102737431: LOW QUALITY PROTEIN: glutathione S-transferase theta-1-like [K00799; EC 2.5.1.18]
- 102737731: glutathione S-transferase theta-4-like isoform X1 [K00799; EC 2.5.1.18]
- 102739149: glutathione S-transferase A4-like [K00799; EC 2.5.1.18]
- 102739441: glutathione S-transferase-like [K00799; EC 2.5.1.18]
- 102739750: glutathione S-transferase A2-like [K00799; EC 2.5.1.18]
- GSTA4 (102740040): glutathione S-transferase A4 [K00799; EC 2.5.1.18]
- MGST1 (102740495): microsomal glutathione S-transferase 1 [K00799; EC 2.5.1.18]
- 102740522: glutathione S-transferase theta-1-like [K00799; EC 2.5.1.18]
- 102740820: glutathione S-transferase theta-3-like isoform X2 [K00799; EC 2.5.1.18]
- GSTM3 (102747501): glutathione S-transferase Mu 3 [K00799; EC 2.5.1.18]
- 102747986: glutathione S-transferase Mu 1 [K00799; EC 2.5.1.18]
- PIK3CB (102738988): phosphatidylinositol 4,5-bisphosphate 3-kinase catalytic subunit beta isoform isoform X1 [K00922; EC 2.7.1.153]
- PIK3CD (102743753): phosphatidylinositol 4,5-bisphosphate 3-kinase catalytic subunit delta isoform isoform X4 [K00922; EC 2.7.1.153]
- PIK3CA (102749194): phosphatidylinositol 4,5-bisphosphate 3-kinase catalytic subunit alpha isoform [K00922; EC 2.7.1.153]
- EPHX1 (102745377): epoxide hydrolase 1 isoform X1 [K01253; EC 3.3.2.9]
- BAD (102728568): bcl2-associated agonist of cell death [K02158]
- BCL2 (102744561): apoptosis regulator Bcl-2 [K02161]
- CDC6 (102733914): cell division control protein 6 [K02213]
- NFKB1 (102732435): nuclear factor NF-kappa-B p105 subunit-like [K02580]
- PIK3R2 (102726443): phosphatidylinositol 3-kinase regulatory subunit beta [K02649]
- PIK3R3 (102728383): phosphoinositide-3-kinase regulatory subunit alpha/beta/delta [K02649]
- PIK3R1 (102751021): phosphatidylinositol 3-kinase regulatory subunit alpha isoform X1 [K02649]
- HRAS (102735541): GTPase HRas [K02833]
- 115936553: GTPase HRas [K02833]
- SOS2 (102741455): son of sevenless homolog 2 [K03099]
- SOS1 (102745822): LOW QUALITY PROTEIN: son of sevenless homolog 1 [K03099]
- WNT1 (102730706): proto-oncogene Wnt-1 [K03209]
- 102737467: heat shock protein HSP 90-alpha-like [K04079]
- HSP90AB1 (102741337): heat shock protein HSP 90-beta [K04079]
- 102748431: LOW QUALITY PROTEIN: heat shock protein HSP 90-alpha-like [K04079]
- ADRB1 (102726319): beta-1 adrenergic receptor [K04141]
- ADRB2 (102730623): beta-2 adrenergic receptor [K04142]
- ADRB3 (102730474): beta-3 adrenergic receptor [K04143]
- PRKACB (102729236): cAMP-dependent protein kinase catalytic subunit beta isoform X1 [K04345; EC 2.7.11.11]
- PRKACA (102735449): cAMP-dependent protein kinase catalytic subunit alpha isoform X1 [K04345; EC 2.7.11.11]
- EGF (102742915): pro-epidermal growth factor isoform X1 [K04357]
- FGF10 (102726457): fibroblast growth factor 10 [K04358]
- FGF20 (102729385): fibroblast growth factor 20 [K04358]
- FGF8 (102730111): fibroblast growth factor 8 [K04358]
- FGF22 (102730845): fibroblast growth factor 22 isoform X2 [K04358]
- 102733219: fibroblast growth factor 5-like [K04358]
- FGF4 (102738127): fibroblast growth factor 4 [K04358]
- FGF5 (102746981): fibroblast growth factor 5 [K04358]
- FGF6 (102747841): fibroblast growth factor 6 [K04358]
- FGF16 (102748200): fibroblast growth factor 16 [K04358]
- FGF7 (102749151): fibroblast growth factor 7 isoform X1 [K04358]
- FGF9 (102749207): fibroblast growth factor 9 [K04358]
- FGF17 (102749300): fibroblast growth factor 17 isoform X1 [K04358]
- FGF18 (102749402): fibroblast growth factor 18 [K04358]
- FGF18 (102750047): fibroblast growth factor 18 [K04358]
- GRB2 (102743972): growth factor receptor-bound protein 2 [K04364]
- RAF1 (102726914): RAF proto-oncogene serine/threonine-protein kinase isoform X1 [K04366; EC 2.7.11.1]
- MAP2K1 (102750302): dual specificity mitogen-activated protein kinase kinase 1 [K04368; EC 2.7.12.2]
- MAP2K2 (102745982): dual specificity mitogen-activated protein kinase kinase 2 [K04369; EC 2.7.12.2]
- MAPK1 (102727849): mitogen-activated protein kinase 1 [K04371; EC 2.7.11.24]
- MAPK3 (102730012): mitogen-activated protein kinase 3 [K04371; EC 2.7.11.24]
- RPS6KA6 (102734414): ribosomal protein S6 kinase alpha-6 [K04373; EC 2.7.11.1]
- RPS6KA3 (102742514): ribosomal protein S6 kinase alpha-3 isoform X6 [K04373; EC 2.7.11.1]
- RPS6KA1 (102743205): ribosomal protein S6 kinase alpha-1 [K04373; EC 2.7.11.1]
- ATF4 (102744591): cyclic AMP-dependent transcription factor ATF-4 [K04374]
- MYC (102739954): myc proto-oncogene protein isoform X1 [K04377]
- FOS (102727855): proto-oncogene protein c-fos [K04379]
- ARRB1 (102726331): beta-arrestin [K04439]
- ARRB2 (102732613): beta-arrestin [K04439]
- JAK2 (102745262): tyrosine-protein kinase JAK2 isoform X1 [K04447; EC 2.7.10.2]
- JUN (102727222): transcription factor AP-1 [K04448]
- ATF2 (102746508): cyclic AMP-dependent transcription factor ATF-2 isoform X1 [K04450]
- AKT3 (102734291): RAC-gamma serine/threonine-protein kinase isoform X1 [K04456; EC 2.7.11.1]
- AKT2 (102747309): RAC-beta serine/threonine-protein kinase isoform X1 [K04456; EC 2.7.11.1]
- AKT1 (102749871): RAC-alpha serine/threonine-protein kinase isoform X2 [K04456; EC 2.7.11.1]
- CCND1 (102747216): G1/S-specific cyclin-D1 [K04503]
- GNAI1 (102726697): guanine nucleotide-binding protein G(i) subunit alpha-1 isoform X1 [K04630]
- GNAI2 (102749575): guanine nucleotide-binding protein G(i) subunit alpha-2 [K04630]
- GNAI3 (102750373): guanine nucleotide-binding protein G(i) subunit alpha [K04630]
- 102742813: guanine nucleotide-binding protein G(s) subunit alpha [K04632]
- 102743109: guanine nucleotide-binding protein G(s) subunit alpha [K04632]
- RPS6KB2 (102729021): ribosomal protein S6 kinase beta-2 isoform X1 [K04688; EC 2.7.11.1]
- RPS6KB1 (102729360): ribosomal protein S6 kinase beta-1 [K04688; EC 2.7.11.1]
- STAT3 (102748936): signal transducer and activator of transcription 3 [K04692]
- XIAP (102746601): E3 ubiquitin-protein ligase XIAP isoform X1 [K04725; EC 2.3.2.27]
- RELA (102739707): transcription factor p65 [K04735]
- CHRNA3 (102728387): nicotinic acetylcholine receptor alpha-3 [K04805]
- CHRNA4 (102728712): nicotinic acetylcholine receptor alpha-4 [K04806]
- 102726125: neuronal acetylcholine receptor subunit alpha-7 isoform X1 [K04809]
- CHRNA9 (102741479): nicotinic acetylcholine receptor alpha-9 [K04810]
- CHRNB2 (102740178): nicotinic acetylcholine receptor beta-2 [K04813]
- CHRNB4 (102729697): nicotinic acetylcholine receptor beta-4 [K04815]
- CACNA1D (102731073): voltage-dependent L-type calcium channel subunit alpha-1D [K04851]
- CACNA1F (102742095): voltage-dependent L-type calcium channel subunit alpha-1F isoform X1 [K04853]
- CACNA1S (102745809): LOW QUALITY PROTEIN: voltage-dependent L-type calcium channel subunit alpha-1S [K04857]
- VEGFA (102740057): vascular endothelial growth factor A isoform X1 [K05448]
- TNFSF11 (102744110): tumor necrosis factor ligand superfamily member 11 [K05473]
- SRC (102734775): proto-oncogene tyrosine-protein kinase Src isoform X3 [K05704; EC 2.7.10.2]
- CREB1 (102748542): cyclic AMP-responsive element-binding protein 1 isoform X1 [K05870]
- DLL1 (102732405): delta [K06051]
- DLL4 (102738119): delta [K06051]
- DLL3 (102745801): delta [K06051]
- JAG1 (102736067): protein jagged-1 [K06052]
- RB1 (102737296): retinoblastoma-associated protein [K06618]
- CDC25A (102747860): M-phase inducer phosphatase 1 [K06645; EC 3.1.3.48]
- MTOR (102739884): serine/threonine-protein kinase mTOR [K07203; EC 2.7.11.1]
- EIF4EBP1 (102729820): eukaryotic translation initiation factor 4E-binding protein 1 [K07205]
- IKBKE (102748381): inhibitor of nuclear factor kappa-B kinase subunit epsilon [K07211; EC 2.7.11.10]
- PPARA (102742943): peroxisome proliferator-activated receptor alpha [K07294]
- CYP1A1 (102739666): cytochrome P450 1A1 [K07408; EC 1.14.14.1]
- 102742108: cytochrome P450 1A2 [K07409; EC 1.14.14.1]
- CYP1B1 (102734979): cytochrome P450 1B1 [K07410; EC 1.14.14.1]
- 102725583: cytochrome P450 3A12 [K07424; EC 1.14.14.1]
- 102745213: cytochrome P450 3A12-like [K07424; EC 1.14.14.1]
- KRAS (102727145): GTPase KRas [K07827]
- NRAS (102746431): GTPase NRas [K07828]
- ADCY1 (102739347): adenylate cyclase type 1 [K08041; EC 4.6.1.1]
- ADCY3 (102741598): adenylate cyclase type 3 [K08043; EC 4.6.1.1]
- 102729355: adenylate cyclase type 4-like isoform X1 [K08044; EC 4.6.1.1]
- ADCY4 (102750941): adenylate cyclase type 4 [K08044; EC 4.6.1.1]
- ADCY6 (102734024): adenylate cyclase type 6 isoform X1 [K08046; EC 4.6.1.1]
- ADCY7 (102732736): adenylate cyclase type 7 isoform X1 [K08047; EC 4.6.1.1]
- ADCY8 (102733005): adenylate cyclase type 8-like [K08048; EC 4.6.1.1]
- ADCY9 (102728665): adenylate cyclase type 9 [K08049; EC 4.6.1.1]
- RXRA (102744481): retinoic acid receptor RXR-alpha [K08524]
- RXRB (102726417): retinoic acid receptor RXR-beta isoform X1 [K08525]
- RXRG (102749830): retinoid X receptor gamma [K08526]
- VDR (102739653): vitamin D3 receptor [K08539]
- NR1I3 (102736011): constitutive androstane receptor [K08541]
- ESR1 (102743496): estrogen receptor [K08550]
- ESR2 (102739937): estrogen receptor beta [K08551]
- PGR (102730625): progesterone receptor [K08556]
- 115941580: androgen receptor [K08557]
- BIRC5 (102731151): baculoviral IAP repeat-containing protein 5 [K08731]
- CREB3L2 (102735888): cyclic AMP-responsive element-binding protein 3-like protein 2 [K09048]
- CREB3 (102743115): cyclic AMP-responsive element-binding protein 3 isoform X1 [K09048]
- CREB3L4 (102744352): cyclic AMP-responsive element-binding protein 3-like protein 4 isoform X1 [K09048]
- CREB3L3 (102746287): cyclic AMP-responsive element-binding protein 3-like protein 3 isoform X2 [K09048]
- CREB3L1 (102750583): cyclic AMP-responsive element-binding protein 3-like protein 1 [K09048]
- ATF6B (102746490): cyclic AMP-dependent transcription factor ATF-6 beta [K09049]
- AHR (102741251): aryl hydrocarbon receptor [K09093]
- ARNT (102731426): aryl hydrocarbon receptor nuclear translocator [K09097]
- KLF5 (102748181): krueppel-like factor 5 [K09206]
- HSP90B1 (102748081): heat shock protein 90kDa beta [K09487]
- CCND3 (102736121): G1/S-specific cyclin-D3 [K10152]
- 102749241: signal transducer and activator of transcription 5A [K11223]
- 102749665: signal transducer and activator of transcription 5B [K11224]
- KPNB1 (102736100): importin subunit beta-1 [K14293]
- KPNA6 (102725980): importin subunit alpha-7 isoform X1 [K15042]
- KPNA5 (102733970): importin subunit alpha-6 isoform X1 [K15042]
- 102728774: LOW QUALITY PROTEIN: importin subunit alpha-8-like [K15043]
- KPNA2 (102730098): importin subunit alpha-1 [K15043]
- 102747339: LOW QUALITY PROTEIN: importin subunit alpha-8-like [K15043]
- KPNA7 (102750113): importin subunit alpha-8 [K15043]
- BCL6 (102730758): B-cell lymphoma 6 protein [K15618]
- PTGES3 (102740836): LOW QUALITY PROTEIN: prostaglandin E synthase 3 [K15730; EC 5.3.99.3]
- E2F1 (102743808): transcription factor E2F1 [K17454]
- AIPL1 (102730413): aryl-hydrocarbon-interacting protein-like 1 [K17767]
- AIP (102737419): AH receptor-interacting protein isoform X1 [K17767]
- KLF4 (102749632): krueppel-like factor 4 [K17846]
- FGF2 (102741264): fibroblast growth factor 2 [K18497]
- PRKCB (102732903): protein kinase C beta type [K19662; EC 2.7.11.13]
- PRKCG (102741890): protein kinase C gamma type [K19663; EC 2.7.11.13]
- NOTCH2 (102741850): neurogenic locus notch homolog protein 2 [K20994]
- NOTCH2 (102750119): Notch 2 [K20994]
- EPHX3 (102744299): epoxide hydrolase 3 [K22368; EC 3.3.2.10]
- EPHX4 (102740337): epoxide hydrolase 4 [K22369; EC 3.3.-.-]
- KPNA3 (102734185): importin subunit alpha-4/3 [K23583]
- KPNA4 (102741008): importin subunit alpha-4/3 [K23583]
- 102744037: importin subunit alpha-4/3 [K23583]
- KPNA1 (102729072): importin subunit alpha-5 [K23940]
- PAQR7 (102734136): membrane progestin receptor alpha [K25039]
- PAQR8 (102739350): membrane progestin receptor beta [K25040]
- PAQR5 (102735308): membrane progestin receptor gamma [K25041]
